MapMan bin: Cell cycle > mitosis and meiosis > meiotic recombination > meiotic crossover > class II interference-insensitive crossover pathway > MUS81-independent pathway > FAN1 endonuclease
Species: Cyanidioschyzon merolae
Database: MapMan bin assignment (Mercator4 X4, Ensembl Plants 39)
Identifier: 13.3.6.5.2.2.1
Parent bin: Cell cycle > mitosis and meiosis > meiotic recombination > meiotic crossover > class II interference-insensitive crossover pathway > MUS81-independent pathway

Genes assigned to this bin (1):
- CYME_CMJ052C (hypothetical protein)
